Organism: Micromonas commoda
Source: MapMan bin assignment (PLAZA 5.0)

Genes assigned to this bin (1):
- MCO13G392

MapMan bin: Lipid metabolism > glycerolipid biosynthesis > betaine lipid > betaine lipid synthase
Identifier: 5.2.9.1
Parent bin: Lipid metabolism > glycerolipid biosynthesis > betaine lipid
